MapMan bin: Protein modification > phosphorylation > TKL kinase superfamily
Species: Cyanidioschyzon merolae
Database: MapMan bin assignment (Mercator4 X4, Ensembl Plants 39)
Identifier: 18.8.1
Parent bin: Protein modification > phosphorylation
Child terms with annotated genes: Protein modification > phosphorylation > TKL kinase superfamily > MAP3K-RAF kinase (8)

Protein modification > phosphorylation > TKL kinase superfamily > MAP3K-RAF kinase (8):
CYME_CMD015C, CYME_CMG108C, CYME_CMO051C, CYME_CMO173C, CYME_CMP015C, CYME_CMQ457C, CYME_CMR089C, CYME_CMS469C
